Secondary metabolism > phenolics > flavonoid biosynthesis > flavanones
Physcomitrium patens, MapMan bin assignment (MapMan store resource 542)

Identifier: 9.2.2.3
Parent bin: Secondary metabolism > phenolics > flavonoid biosynthesis
Child terms with annotated genes: Secondary metabolism > phenolics > flavonoid biosynthesis > flavanones > chalcone isomerase (2)

Secondary metabolism > phenolics > flavonoid biosynthesis > flavanones > chalcone isomerase (2):
- pp3c26_4040v3.1
- pp3c4_25770v3.1
